Organism: Bordetella genomosp. 9. Proteins placed by automatic annotation (unreviewed entries).

Sub-pathway: (S)-allantoin from urate
Step 3 of 3: 2-oxo-4-hydroxy-4-carboxy-5-ureidoimidazoline decarboxylase (EC 4.1.1.97); hydroxyisourate hydrolase (EC 3.5.2.17). Genes: CAL26_02510 (A0A261RQ44)
  5-hydroxy-2-oxo-4-ureido-2,5-dihydro-1H-imidazole-5-carboxylate + H(+) = (S)-allantoin + CO2 [RHEA:26301]
  5-hydroxyisourate + H2O = 5-hydroxy-2-oxo-4-ureido-2,5-dihydro-1H-imidazole-5-carboxylate + H(+) [RHEA:23736]

Pathway: urate degradation (purine metabolism) in Bordetella genomosp. 9.
